A KEGG organism pathway
Organism: Methanocorpusculum labreanum (Prokaryotes > Archaea > Methanobacteriota > Methanocorpusculum)
The steps and any description are KEGG's general ones. This genome's genes are matched to them by orthology.

Reactions
  3-Oxohexanoyl-CoA <=> Butanoyl-CoA + Acetyl-CoA. Acetyl-CoA + Butanoyl-CoA <=> CoA + 3-Oxohexanoyl-CoA (R01177, EC 2.3.1.9). Catalysed by acetyl-CoA C-acetyltransferase: Mlab_1626.
  Acetoacetyl-CoA <=> Acetyl-CoA. 2 Acetyl-CoA <=> CoA + Acetoacetyl-CoA (R00238, EC 2.3.1.9). Catalysed by acetyl-CoA C-acetyltransferase: Mlab_1626.
  Hexadecanoic acid <=> Palmitoyl-CoA. ATP + Hexadecanoic acid + CoA <=> AMP + Palmitoyl-CoA + Diphosphate (R01280, EC 6.2.1.3). Catalysed by long-chain-fatty-acid---CoA ligase: Mlab_0025, Mlab_1230, Mlab_1231, Mlab_1232.
  Aldehyde <=> Fatty acid. Aldehyde + NAD+ + H2O <=> Fatty acid + NADH + H+ (R00631, EC 1.2.1.3). Catalysed by aldehyde dehydrogenase (NAD+): Mlab_0388.

The pathway described above: Fatty acid degradation - Methanocorpusculum labreanum
KEGG pathway mla00071
Class: Metabolism > Lipid metabolism

Modules complete in this genome
  beta-Oxidation, acyl-CoA synthesis (M00086)
